# Sevir.3G295200 targets

Organism: Setaria viridis
Source: PlantRegMap
Method: promoter motif matches that lie in conserved elements or pass the FunTFBS conservation filter

Targets with a functional binding site (FunTFBS) (30):
Sevir.1G202900, Sevir.2G001300, Sevir.2G042700, Sevir.2G248000, Sevir.2G250200, Sevir.3G144100, Sevir.3G144200, Sevir.3G282200, Sevir.3G287400, Sevir.3G287500, Sevir.4G000700, Sevir.4G102600, Sevir.4G197400, Sevir.4G203700, Sevir.5G048500, Sevir.5G056600, Sevir.5G112600, Sevir.7G061100, Sevir.7G331100, Sevir.8G012800, Sevir.8G054900, Sevir.8G066700, Sevir.8G182100, Sevir.8G227100, Sevir.9G113900,
Sevir.9G187400, Sevir.9G256200, Sevir.9G292900, Sevir.9G303100, Sevir.9G573800

Targets with a motif in a conserved element (44):
Sevir.4G263500, Sevir.7G126500, Sevir.7G308900, Sevir.8G163500, Sevir.5G001000, Sevir.1G383500, Sevir.9G087900, Sevir.1G323400, Sevir.9G374900, Sevir.3G426600, Sevir.3G273000, Sevir.9G053200, Sevir.3G062400, Sevir.5G277200, Sevir.9G260700, Sevir.5G383000, Sevir.2G130400, Sevir.9G411000, Sevir.8G074300, Sevir.5G418000, Sevir.7G128200, Sevir.8G164300, Sevir.8G040300, Sevir.2G369400, Sevir.9G239500,
Sevir.3G111500, Sevir.7G195400, Sevir.9G467100, Sevir.1G026400, Sevir.1G289300, Sevir.8G031200, Sevir.5G101200, Sevir.1G253900, Sevir.9G102200, Sevir.9G475000, Sevir.5G209700, Sevir.3G344700, Sevir.9G419200, Sevir.1G259600, Sevir.3G190500, Sevir.3G330800, Sevir.9G289900, Sevir.2G120500, Sevir.5G027100
